Organism: Aspergillus fumigatus A1163. Proteins placed by automatic annotation (unreviewed entries).

Member: tetrahydrofolate synthase (EC 6.3.2.17). Genes: AFUB_065160 (B0Y5Z9), AFUB_083400 (B0YA48), AFUB_092610 (B0YBF3)
  (6S)-5,6,7,8-tetrahydrofolyl-(gamma-L-Glu)(n) + L-glutamate + ATP = (6S)-5,6,7,8-tetrahydrofolyl-(gamma-L-Glu)(n+1) + ADP + phosphate + H(+) [RHEA:10580]
Member: dihydrofolate synthase (EC 6.3.2.12). Genes: AFUB_063810 (B0Y5L5)
  7,8-dihydropteroate + L-glutamate + ATP = 7,8-dihydrofolate + ADP + phosphate + H(+) [RHEA:23584]

Pathway: tetrahydrofolylpolyglutamate biosynthesis (cofactor biosynthesis) in Aspergillus fumigatus A1163.
